Carbohydrates and related molecules in Halobacillus massiliensis Marseille P3554
Subsystem of EMBL GEMs Halobacillus massiliensis Marseille P3554, a genome-scale metabolic model of Halobacillus massiliensis Marseille P3554. It holds 17 reactions and 13 genes.
The model file names no subsystems; reactions are grouped by the subsystem or pathway that their identifiers have in BiGG, VMH, KEGG or MetaCyc, so a group may be only a fragment of its pathway.

reaction | equation | compartment | EC | gene rule | PMID
ALDD3: Aldehyde dehydrogenase  propanal  NAD | H2O + Nicotinamide adenine dinucleotide + Propanal -> 2 H+ + Nicotinamide adenine dinucleotide - reduced + Propionate (n-C3:0) | cytosol | - | WP_082235503.1 or WP_082235605.1 | -
ALDD31_1: Aldehyde dehydrogenase  aminoacetaldehyde  NAD | H2O + Nicotinamide adenine dinucleotide + Aminoacetaldehyde -> Glycine + H+ + Nicotinamide adenine dinucleotide - reduced | cytosol | - | WP_082235503.1 or WP_082235605.1 | -
ALDD6: Aldehyde dehydrogenase  hexanal  NAD | H2O + Nicotinamide adenine dinucleotide + Hexanal -> 2 H+ + Hexanoate (n-C6:0) + Nicotinamide adenine dinucleotide - reduced | cytosol | 1.2.1.3, 1.2.1.36, 1.2.1.48 | WP_082235503.1 or WP_082235605.1 | -
ARABRr: Arabinose reductase | L-Arabinose + H+ + Nicotinamide adenine dinucleotide phosphate - reduced <-> Nicotinamide adenine dinucleotide phosphate + L Arabinitol | cytosol | 1.1.1.2, 1.1.1.21 | WP_082234787.1 | -
BG_CELLB: Beta glucosidase  cellobiose | H2O + Cellobiose -> 2 D-Glucose | extracellular space | 3.2.1.21, 3.2.1.74 | WP_082234608.1 | -
BG_MADG: Beta glucosidase  methyl alpha D glucoside | H2O + Alpha Methyl D glucoside -> D-Glucose + Methanol | extracellular space | 3.2.1.21 | WP_082234608.1 | -
BG_MBDG: Beta glucosidase | H2O + Beta Methylglucoside -> D-Glucose + Methanol | extracellular space | 3.2.1.21 | WP_082234608.1 | -
FORAMD | H2O + Formamide -> Formate + Ammonium | cytosol | 3.5.1.49 | - | -
GLXCBL: Glyoxalate carboligase | 2 Glyoxylate + H+ -> CO2 + 2 Hydroxy 3 oxopropanoate | cytosol | 4.1.1.47 | WP_082234327.1 | -
HOXPRx: 2 hydroxy 3 oxopropionate reductase  NAD | (R)-Glycerate + Nicotinamide adenine dinucleotide <-> H+ + Nicotinamide adenine dinucleotide - reduced + 2 Hydroxy 3 oxopropanoate | cytosol | 1.1.1, 1.1.1.60 | WP_082233297.1 | -
GNKr: Gluconokinase | ATP + D Gluconate -> 6-Phospho-D-gluconate + ADP + H+ | cytosol | 2.7.1.12 | WP_082233273.1 | -
INSCR: Inositol catabolic reactions  lumped | ATP + 2-Inosose -> ADP + Dihydroxyacetone phosphate + 2 H+ + Malonate semialdehyde | cytosol | - | - | -
LAAF: Alpha N arabinofuranosidase | 3 H2O + Alpha L Arabinan -> 3 L-Arabinose | extracellular space | - | WP_082233001.1 | -
MCA: Methyl cis aconitase | 2-Methylcitrate <-> Methylisocitrate | cytosol | - | WP_082235417.1 | -
S6PG: Salicin 6 phosphate glucohydrolase | H2O + Salicin 6-phosphate -> D-Glucose 6-phosphate + 2 Hydroxymethyl phenol | cytosol | 3.2.1.86 | WP_082234608.1 | -
SUCD5_BS: Succinate dehydrogenase | Flavin adenine dinucleotide reduced [cytosol] + 2 H+ [extracellular space] + Menaquinone 7 [cytosol] -> Flavin adenine dinucleotide oxidized [cytosol] + 2 H+ [cytosol] + Menaquinol 7 [cytosol] | several | - | WP_082233658.1 and WP_082233659.1 and WP_082233660.1 | -
TARTDC: Tartrate decarboxylase | H+ + L-tartrate -> CO2 + (R)-Glycerate | cytosol | 4.1.1.73 | WP_082235357.1 | -